Protein lipoylation via endogenous pathway in Winogradskyella thalassocola

Class: Protein modification. Proteins placed by automatic annotation (unreviewed entries).

Sub-pathway: protein N(6)-(lipoyl)lysine from octanoyl-[acyl-carrier-protein]
Step 1 of 2: lipoyl(octanoyl) transferase (EC 2.3.1.181). Genes: lipB (SAMN04489796_110118, A0A1G8KA10)
  octanoyl-[ACP] + L-lysyl-[protein] = N(6)-octanoyl-L-lysyl-[protein] + holo-[ACP] + H(+) [RHEA:17665]
Step 2 of 2: lipoyl synthase (EC 2.8.1.8). Genes: lipA (SAMN04489796_1011317, A0A1G7ZFA6)
  [[Fe-S] cluster scaffold protein carrying a second [4Fe-4S](2+) cluster] + N(6)-octanoyl-L-lysyl-[protein] + 2 oxidized [2Fe-2S]-[ferredoxin] + 2 S-adenosyl-L-methionine + 4 H(+) = [[Fe-S] cluster scaffold protein] + N(6)-[(R)-dihydrolipoyl]-L-lysyl-[protein] + 4 Fe(3+) + 2 hydrogen sulfide + 2 5'-deoxyadenosine + 2 L-methionine + 2 reduced [2Fe-2S]-[ferredoxin] [RHEA:16585]
